Ectoine biosynthesis in Paremcibacter congregatus

Class: Amine and polyamine biosynthesis. Proteins placed by automatic annotation (unreviewed entries).

Sub-pathway: L-ectoine from L-aspartate 4-semialdehyde
Step 1 of 3: diaminobutyrate--2-oxoglutarate transaminase (EC 2.6.1.76). Genes: ectB (CRD36_12300, A0A2G4YQI0)
  L-2,4-diaminobutanoate + 2-oxoglutarate = L-aspartate 4-semialdehyde + L-glutamate [RHEA:11160]
Step 2 of 3: diaminobutyrate acetyltransferase (EC 2.3.1.178). Genes: ectA (CRD36_12295, A0A2G4YQL3)
  L-2,4-diaminobutanoate + acetyl-CoA = (2S)-4-acetamido-2-aminobutanoate + CoA + H(+) [RHEA:16901]
Step 3 of 3: ectoine synthase (EC 4.2.1.108). Genes: ectC (CRD36_12305, A0A2G4YQI3)
  (2S)-4-acetamido-2-aminobutanoate = L-ectoine + H2O [RHEA:17281]
